# Fluorobenzoate degradation - Niabella ginsenosidivorans
KEGG pathway nia00364
Organism: Niabella ginsenosidivorans (Prokaryotes > Bacteria > Bacteroidota > Niabella)
Projected from a reference pathway through KEGG orthologs, so not all of it need apply to this organism.
Class: Metabolism > Xenobiotics biodegradation and metabolism

Reactions:
* 5-Fluoromuconolactone => 2-Maleylacetate. 5-Fluoromuconolactone + H2O <=> 2-Maleylacetate + Hydrofluoric acid (R08120, EC 3.1.1.45). Catalysed by carboxymethylenebutenolidase: A8C56_09005.
* 4-Fluoromuconolactone => 2-Maleylacetate. 4-Fluoromuconolactone + H2O <=> 2-Maleylacetate + Hydrofluoric acid (R08121, EC 3.1.1.45). Catalysed by carboxymethylenebutenolidase: A8C56_09005.
